A KEGG organism pathway
Organism: Flavobacterium columnare (Prokaryotes > Bacteria > Bacteroidota > Flavobacterium)
Derived from the reference map by orthology, which does not show that the pathway is active here.

Genes:
* rpsA (FCOL_00325): 30S ribosomal protein S1 [K02945]
* rpsB (FCOL_03210): 30S ribosomal protein S2 [K02967]
* rpsC (FCOL_11050): 30S ribosomal protein S3 [K02982]
* rpsD (FCOL_10955): 30S ribosomal protein S4 [K02986]
* rpsE (FCOL_10995): 30S ribosomal protein S5 [K02988]
* rpsF (FCOL_01315): 30S ribosomal protein S6 [K02990]
* FCOL_11095: 30S ribosomal protein S7 [K02992]
* rpsH (FCOL_11010): 30S ribosomal protein S8 [K02994]
* rpsI (FCOL_03215): 30S ribosomal protein S9 [K02996]
* rpsJ (FCOL_11085): 30S ribosomal protein S10 [K02946]
* FCOL_10960: 30S ribosomal protein S11 [K02948]
* rpsL (FCOL_11100): 30S ribosomal protein S12 [K02950]
* rpsM (FCOL_10965): 30S ribosomal protein S13 [K02952]
* rpsN (FCOL_11015): 30S ribosomal protein S14 [K02954]
* rpsO (FCOL_03725): 30S ribosomal protein S15 [K02956]
* rpsP (FCOL_10160): 30S ribosomal protein S16 [K02959]
* rpsQ (FCOL_11035): 30S ribosomal protein S17 [K02961]
* rpsR (FCOL_01320): 30S ribosomal protein S18 [K02963]
* rpsS (FCOL_11060): 30S ribosomal protein S19 [K02965]
* rpsT (FCOL_07350): 30S ribosomal protein S20 [K02968]
* rpsU (FCOL_10455): 30S ribosomal protein S21 [K02970]
* rplA (FCOL_10420): 50S ribosomal protein L1 [K02863]
* rplB (FCOL_11065): 50S ribosomal protein L2 [K02886]
* rplC (FCOL_11080): 50S ribosomal protein L3 [K02906]
* rplD (FCOL_11075): 50S ribosomal protein L4 [K02926]
* rplE (FCOL_11020): 50S ribosomal protein L5 [K02931]
* rplF (FCOL_11005): 50S ribosomal protein L6 [K02933]
* rplL (FCOL_10410): 50S ribosomal protein L7/L12 [K02935]
* rplI (FCOL_01325): 50S ribosomal protein L9 [K02939]
* rplJ (FCOL_10415): 50S ribosomal protein L10 [K02864]
* rplK (FCOL_10425): 50S ribosomal protein L11 [K02867]
* rplM (FCOL_03220): 50S ribosomal protein L13 [K02871]
* rplN (FCOL_11030): 50S ribosomal protein L14 [K02874]
* rplO (FCOL_10985): 50S ribosomal protein L15 [K02876]
* rplP (FCOL_11045): 50S ribosomal protein L16 [K02878]
* rplQ (FCOL_10945): 50S ribosomal protein L17 [K02879]
* rplR (FCOL_11000): 50S ribosomal protein L18 [K02881]
* rplS (FCOL_12450): 50S ribosomal protein L19 [K02884]
* FCOL_00665: 50S ribosomal protein L20 [K02887]
* rplU (FCOL_00015): 50S ribosomal protein L21 [K02888]
* rplV (FCOL_11055): 50S ribosomal protein L22 [K02890]
* rplW (FCOL_11070): 50S ribosomal protein L23 [K02892]
* rplX (FCOL_11025): 50S ribosomal protein L24 [K02895]
* FCOL_10040: 50S ribosomal protein L25/general stress protein Ctc [K02897]
* rpmA (FCOL_00020): 50S ribosomal protein L27 [K02899]
* rpmB (FCOL_12075): 50S ribosomal protein L28 [K02902]
* FCOL_11040: 50S ribosomal protein L29 [K02904]
* rpmD (FCOL_10990): 50S ribosomal protein L30 [K02907]
* rpmE2 (FCOL_04940): 50S ribosomal protein L31 type B [K02909]
* rpmF (FCOL_08115): 50S ribosomal protein L32 [K02911]
* FCOL_12070: 50S ribosomal protein L33 [K02913]
* FCOL_05190: 50S ribosomal protein L34 [K02914]
* rpmI (FCOL_00670): 50S ribosomal protein L35 [K02916]
* FCOL_10970: 50S ribosomal protein L36 [K02919]
* FCOL_r13705: 16S ribosomal RNA [K01977]
* FCOL_r13707: 16S ribosomal RNA [K01977]
* FCOL_r13711: 16S ribosomal RNA [K01977]
* FCOL_r13709: 16S ribosomal RNA [K01977]
* FCOL_r13713: 16S ribosomal RNA [K01977]
* FCOL_r13715: 23S ribosomal RNA [K01980]
* FCOL_r13721: 23S ribosomal RNA [K01980]
* FCOL_r13719: 23S ribosomal RNA [K01980]
* FCOL_r13723: 23S ribosomal RNA [K01980]
* FCOL_r13717: 23S ribosomal RNA [K01980]
* FCOL_r13695: 5S ribosomal RNA [K01985]
* FCOL_r13699: 5S ribosomal RNA [K01985]
* FCOL_r13701: 5S ribosomal RNA [K01985]
* FCOL_r13703: 5S ribosomal RNA [K01985]
* FCOL_r13697: 5S ribosomal RNA [K01985]

The pathway described above: Ribosome - Flavobacterium columnare
KEGG pathway fco03010
Class: Genetic Information Processing > Translation
